Ribosome - Chryseobacterium manosquense
KEGG pathway cmaq03010
Organism: Chryseobacterium manosquense (Prokaryotes > Bacteria > Bacteroidota > Chryseobacterium)
The steps and any description are KEGG's general ones. This genome's genes are matched to them by orthology.
Only part of this genome's gene assignments is listed here.
Class: Genetic Information Processing > Translation

Genes
- rplK (H0S70_12995): large subunit ribosomal protein L11 [K02867]
- rplN (H0S70_08930): large subunit ribosomal protein L14 [K02874]
- rplO (H0S70_08885): large subunit ribosomal protein L15 [K02876]
- rplP (H0S70_08945): large subunit ribosomal protein L16 [K02878]
- rplQ (H0S70_08845): large subunit ribosomal protein L17 [K02879]
- rplT (H0S70_02370): large subunit ribosomal protein L20 [K02887]
- rplU (H0S70_10185): large subunit ribosomal protein L21 [K02888]
- rplV (H0S70_08955): large subunit ribosomal protein L22 [K02890]
- rplW (H0S70_08970): large subunit ribosomal protein L23 [K02892]
- rplX (H0S70_08925): large subunit ribosomal protein L24 [K02895]
- H0S70_10620: 50S ribosomal protein L25/general stress protein Ctc [K02897]
- rpmA (H0S70_10180): large subunit ribosomal protein L27 [K02899]
- rpmC (H0S70_08940): large subunit ribosomal protein L29 [K02904]
- rplC (H0S70_08980): large subunit ribosomal protein L3 [K02906]
- rpmD (H0S70_08890): large subunit ribosomal protein L30 [K02907]
- rpmF (H0S70_08280): large subunit ribosomal protein L32 [K02911]
- rpmG (H0S70_08370): large subunit ribosomal protein L33 [K02913]
- rpmH (H0S70_08195): large subunit ribosomal protein L34 [K02914]
- rpmI (H0S70_02375): large subunit ribosomal protein L35 [K02916]
- rpmJ (H0S70_08870): large subunit ribosomal protein L36 [K02919]
- rplE (H0S70_08920): large subunit ribosomal protein L5 [K02931]
- rplL (H0S70_13010): large subunit ribosomal protein L7/L12 [K02935]
- rpsA (H0S70_02435): small subunit ribosomal protein S1 [K02945]
- rpsK (H0S70_08860): small subunit ribosomal protein S11 [K02948]
- rpsM (H0S70_08865): small subunit ribosomal protein S13 [K02952]
- rpsN (H0S70_08915): small subunit ribosomal protein S14 [K02954]
- rpsO (H0S70_00190): small subunit ribosomal protein S15 [K02956]
- rpsO (H0S70_03325): small subunit ribosomal protein S15 [K02956]
- rpsQ (H0S70_08935): small subunit ribosomal protein S17 [K02961]
- rpsS (H0S70_08960): small subunit ribosomal protein S19 [K02965]
- rpsB (H0S70_08680): small subunit ribosomal protein S2 [K02967]
- rpsC (H0S70_08950): small subunit ribosomal protein S3 [K02982]
- rpsD (H0S70_08855): small subunit ribosomal protein S4 [K02986]
- rpsE (H0S70_08895): small subunit ribosomal protein S5 [K02988]
- rpsG (H0S70_09020): small subunit ribosomal protein S7 [K02992]
- rpsH (H0S70_08910): small subunit ribosomal protein S8 [K02994]
- rpsI (H0S70_08675): small subunit ribosomal protein S9 [K02996]
